One subsystem of AGORA2 Escherichia coli FDAARGOS 170, a genome-scale metabolic model of Escherichia coli FDAARGOS 170, version 2.01: 3 reactions and 2 genes.

1. nitric oxide dioxygenase, EC 1.14.12.17
   NADH + 2 Nitric oxide + 2 O2 => H+ + NAD+ + 2 Nitrate  (cytosol)
   Genes: Escherichia_coli_FDAARGOS_170__.RAST.CDS.1755

2. nitric oxide dioxygenase, EC 1.14.12.17
   NADPH + 2 Nitric oxide + 2 O2 => H+ + NADP+ + 2 Nitrate  (cytosol)
   Genes: Escherichia_coli_FDAARGOS_170__.RAST.CDS.1755

3. Ureidoglycolate hydrolase, EC 3.5.3.19
   H2O + 2 H+ + (-)-Ureidoglycolate => CO2 + glyoxylate + 2 Ammonium  (cytosol)
   Genes: Escherichia_coli_FDAARGOS_170__.RAST.CDS.4064

Subsystem: Nitrogen metabolism